MapMan bin: Vesicle trafficking > endocytic trafficking > Retromer-mediated protein recycling > Retromer complex > component VPS35
Species: Arabidopsis thaliana
Database: MapMan bin assignment (PLAZA 5.0)
Identifier: 22.4.2.1.1
Parent bin: Vesicle trafficking > endocytic trafficking > Retromer-mediated protein recycling > Retromer complex

Genes assigned to this bin (3):
- VPS35A (vacuolar protein sorting-associated 35A-like protein)
- VPS35C (VPS35 homolog C)
- VPS35B (VPS35 homolog B)
